Skin/Hair/Eye Pigmentation, Variation In, 1
Mus musculus, Rat Genome Database disease ontology annotations

Identifier: DOID:9000752
Synonyms: BEY2; BROWN EYE COLOR 2; EYCL3; EYE COLOR 3; EYE COLOR, BLUE/NONBLUE; EYE COLOR, BROWN/BLUE
Parent terms: is a pigmentation disease; is a Skin Abnormalities
Evidence codes: ISO sequence orthology

Genes annotated directly (3):
- Herc2 (HECT and RLD domain containing E3 ubiquitin protein ligase 2): ISO from OMIM; ISO from ClinVar PMID:25741868
- Irf4 (interferon regulatory factor 4): ISO from ClinVar PMID:25741868
- Oca2 (oculocutaneous albinism II): ISO from OMIM; ISO from ClinVar PMID:10649493
